MapMan bin: signalling > receptor kinases > wheat LRK10 like;minor CHO metabolism > callose;protein > postranslational modification
Species: Chlamydomonas reinhardtii
Database: MapMan bin assignment (MapMan 3, JGI v5.5)
Parent bin: signalling > receptor kinases > wheat LRK10 like;minor CHO metabolism > callose;protein
Child terms with annotated genes: signalling > receptor kinases > wheat LRK10 like;minor CHO metabolism > callose;protein > postranslational modification > kinase;protein (2)

signalling > receptor kinases > wheat LRK10 like;minor CHO metabolism > callose;protein > postranslational modification > kinase;protein (2):
CHLRE_07g339900v5, CHLRE_12g517000v5
